Release of apoptotic factors from the mitochondria

Organism: Mus musculus
Source: Reactome R-MMU-111457

Inferred computationally, by protein orthology, from the curated human pathway; names of forms and residue numbers follow that pathway's proteins.

Parent pathway: Apoptotic factor-mediated response

References, PMID: 12941691, 12660240, 15077149, 10913597

Steps, following the curated links (steps without a link are placed after those that make their inputs):

Step 1: Release of SMAC (DIABLO) from mitochondria
Reaction: DIABLO [mitochondrial intermembrane space] -> DIABLO [cytosol]
Activated by: Activated BAX,BAK oligomers [mitochondrial outer membrane]
Where:
  Activated BAX,BAK oligomers = any of Activated BAX, Active oligomeric BAK
  Activated BAX = complex of 2 BAX
  Active oligomeric BAK = complex of 2 BAK1 activated (Bak1)
References, PMID: 10929711, 12941691, 12660240, 17724022
Follows, from another pathway: Translocation of tBID to mitochondria (in Activation of BID and translocation to mitochondria); Oligomerization of BAX at the mitochondrial membrane (in Activation, translocation and oligomerization of BAX); Oligomerization of BAK at the mitochondrial membrane (in Activation and oligomerization of BAK protein)
Leads to: step 2
Leads on, in another pathway, to: SMAC (DIABLO) binds XIAP (in SMAC (DIABLO) binds to IAPs); SMAC binds XIAP:Caspase-7 (in SMAC (DIABLO) binds to IAPs); SMAC, XIAP-regulated apoptotic response; SMAC (DIABLO) binds to IAPs

Step 2: SMAC (DIABLO) forms dimer
Reaction: 2 DIABLO -> DIABLO dimer
Location: cytosol
Where:
  DIABLO dimer = complex of 2 DIABLO
References, PMID: 10972280, 17724022, 25650938

Step 3: Release of Cytochrome c from mitochondria
Reaction: CYCS [mitochondrial intermembrane space] -> Cycs [cytosol]
Activated by: Activated BAX,BAK oligomers [mitochondrial outer membrane] | GSDME:cardiolipin [mitochondrial outer membrane] | GSDMD(1-275):cardiolipin [mitochondrial outer membrane]
Where:
  GSDME:cardiolipin = complex of GSDME(1-270), CL
  CL = cardiolipin
  GSDMD(1-275):cardiolipin = complex of CL, GSDMD(1-275)
References, PMID: 12941691, 12660240
Follows, from another pathway: Translocation of tBID to mitochondria (in Activation of BID and translocation to mitochondria); Oligomerization of BAX at the mitochondrial membrane (in Activation, translocation and oligomerization of BAX); Oligomerization of BAK at the mitochondrial membrane (in Activation and oligomerization of BAK protein)
Leads on, in another pathway, to: Cytochrome c-mediated apoptotic response; CYCS binds to APAF1 (in Formation of apoptosome); Formation of apoptosome

Step 4: Release of SEPT4 from mitochondria
Reaction: SEPT4 (Septin4) [mitochondrial outer membrane] -> SEPT4 (Septin4) [cytosol]
References, PMID: 11146656, 21185211, 15029247, 15122323, 21869827, 21949740, 15837787, 21695558
Leads on, in another pathway, to: SEPT4 binds XIAP (in SMAC, XIAP-regulated apoptotic response)

Genes (7): Bak1, Bax, Cycs, Diablo, Gsdmd, Gsdme, Septin4